Pathway: Spinocerebellar ataxia - Neogale vison (American mink)
KEGG pathway nvs05017
Organism: Neogale vison (American mink) (Eukaryotes > Animals > Mammals > Carnivora)
Genes are placed on KEGG's reference pathway by orthology. The organism may not use every step.
Class: Human Diseases > Neurodegenerative disease

Interactions and regulation (reference wiring, genes placed by orthology):
  Key: -> activation, -| inhibition, => induced expression, =| repressed expression, --- binding, -+- dissociation, ..> indirect effect, -/- lost interaction, ... state change.
  L-Glutamate -> GRM1; GRIA1/GRIA2/GRIA3
  GRM1 -> GNAQ
  GNAQ -> PLCB3/PLCB1/PLCB4
  PLCB3/PLCB1/PLCB4 -> Diacylglycerol; D-myo-Inositol 1,4,5-trisphosphate
  D-myo-Inositol 1,4,5-trisphosphate -> ITPR1/ITPR2/ITPR3
  Diacylglycerol -> PRKCA/PRKCB/PRKCG
  PRKCA/PRKCB/PRKCG -/- TRPC3
  Calcium cation -> RYR1
  ATXN2L/ATXN2/ATXN3 -> ITPR1/ITPR2/ITPR3
  PDYN -> GRIN1 group (GRIN1, GRIN2A, GRIN2B, GRIN2C, GRIN2D, GRIN3A, GRIN3B)
  OMA1 -> OPA1
  PRKCA/PRKCB/PRKCG -| TRPC3
  SPTBN2 -| GRM1
  ATXN3 -| the complex of PSMA6 group (PSMA6, PSMA2, PSMA4, PSMA8, PSMA7, PSMA5, PSMA1, PSMA3, PSMB6, PSMB7, PSMB3, PSMB2, PSMB5, PSMB1, PSMB4, 122905440 [PSMA1]) + PSMC2 group (PSMC2, PSMC1, PSMC4, PSMC6, PSMC3, PSMC5, PSMD2, PSMD1, PSMD3, PSMD9, PSMD12, PSMD11, PSMD6, PSMD7, PSMD13, PSMD4, PSMD14, PSMD8, ADRM1, SEM1, 122898887 [PSMC1], 122898006 [PSMC4], 122914576 [PSMC6]) (indirect effect)
  the complex of ERN1 + TRAF2 -> MAP3K5
  MAP3K5 -> MAPK10/MAPK8/MAPK9
  ATXN1L/ATXN1 -| KAT5
  the complex of KAT5 + RORA -/- ITPR1; ATP2A1/ATP2A2/ATP2A3; TRPC3; SLC1A6; GRM1
  AMBRA1 -> BECN1/BECN2 (phosphorylation)
  ATXN3 -/- BECN1/BECN2
  PUM1/PUM2 -/- ATXN1L/ATXN1
  MTOR -| ULK1/ULK2/122906817 [ULK2] (phosphorylation)
  PIK3C3 -> 1-Phosphatidyl-1D-myo-inositol 3-phosphate
  1-Phosphatidyl-1D-myo-inositol 3-phosphate -> WIPI2/WIPI1
  ATG2B/ATG2A --- WIPI2/WIPI1
  TBPL2 group (TBPL2, TBP, TBPL1, 122896830 [TBP], 122897956 [TBP]) -/- XBP1/122896017 [XBP1]; MYOD1
  TBPL2 group -| RBPJ/RBPJL; SP1; GTF2B/122914309 [TFIIB]; NFYA
  RELN -> VLDLR
  VLDLR --- DAB1
  DAB1 -> PIK3CD group (PIK3CD, PIK3CA, PIK3CB, PIK3R3, PIK3R2, PIK3R1)
  PIK3CD group -> AKT1/AKT2/AKT3

Genes:
  PIK3C3 (122902914): phosphatidylinositol 3-kinase catalytic subunit type 3 [K00914; EC 2.7.1.137]
  PIK3CD (122899425): phosphatidylinositol 4,5-bisphosphate 3-kinase catalytic subunit delta isoform isoform X1 [K00922; EC 2.7.1.153]
  PIK3CA (122908712): phosphatidylinositol 4,5-bisphosphate 3-kinase catalytic subunit alpha isoform [K00922; EC 2.7.1.153]
  PIK3CB (122908899): phosphatidylinositol 4,5-bisphosphate 3-kinase catalytic subunit beta isoform [K00922; EC 2.7.1.153]
  PIK3R3 (122899916): phosphatidylinositol 3-kinase regulatory subunit gamma [K02649]
  PIK3R2 (122909588): phosphatidylinositol 3-kinase regulatory subunit beta [K02649]
  PIK3R1 (122918946): phosphatidylinositol 3-kinase regulatory subunit alpha isoform X1 [K02649]
  PRKCA (122906063): protein kinase C alpha type [K02677; EC 2.7.11.13]
  122905440: proteasome subunit alpha type-1-like [K02725; EC 3.4.25.1]
  PSMA1 (122912744): proteasome subunit alpha type-1 [K02725; EC 3.4.25.1]
  PSMA2 (122904639): proteasome subunit alpha type-2 [K02726; EC 3.4.25.1]
  PSMA3 (122893781): proteasome subunit alpha type-3 [K02727; EC 3.4.25.1]
  PSMA4 (122893455): proteasome subunit alpha type-4 [K02728; EC 3.4.25.1]
  PSMA5 (122900289): proteasome subunit alpha type-5 [K02729; EC 3.4.25.1]
  PSMA6 (122893169): proteasome subunit alpha type-6 [K02730; EC 3.4.25.1]
  PSMA8 (122901943): LOW QUALITY PROTEIN: proteasome subunit alpha-type 8 [K02731; EC 3.4.25.1]
  PSMA7 (122915916): proteasome subunit alpha type-7 [K02731; EC 3.4.25.1]
  PSMB1 (122902455): proteasome subunit beta type-1 [K02732; EC 3.4.25.1]
  PSMB2 (122899744): proteasome subunit beta type-2 [K02734; EC 3.4.25.1]
  PSMB3 (122906316): proteasome subunit beta type-3 [K02735; EC 3.4.25.1]
  PSMB4 (122900507): proteasome subunit beta type-4 isoform X1 [K02736; EC 3.4.25.1]
  PSMB5 (122893551): proteasome subunit beta type-5 [K02737; EC 3.4.25.1]
  PSMB6 (122907750): proteasome subunit beta type-6 [K02738; EC 3.4.25.1]
  PSMB7 (122917262): proteasome subunit beta type-7 [K02739; EC 3.4.25.1]
  PSMD2 (122908760): 26S proteasome non-ATPase regulatory subunit 2 [K03028]
  PSMD4 (122900500): 26S proteasome non-ATPase regulatory subunit 4 [K03029]
  PSMD14 (122902532): 26S proteasome non-ATPase regulatory subunit 14 isoform X1 [K03030]
  PSMD8 (122911633): 26S proteasome non-ATPase regulatory subunit 8 [K03031]
  PSMD1 (122902404): 26S proteasome non-ATPase regulatory subunit 1 [K03032]
  PSMD3 (122906292): 26S proteasome non-ATPase regulatory subunit 3 [K03033]
  PSMD12 (122906065): 26S proteasome non-ATPase regulatory subunit 12 [K03035]
  PSMD11 (122906450): 26S proteasome non-ATPase regulatory subunit 11 [K03036]
  PSMD6 (122909293): 26S proteasome non-ATPase regulatory subunit 6 [K03037]
  PSMD7 (122911287): 26S proteasome non-ATPase regulatory subunit 7 [K03038]
  PSMD13 (122913204): 26S proteasome non-ATPase regulatory subunit 13 isoform X1 [K03039]
  PSMC2 (122904734): 26S proteasome regulatory subunit 7 [K03061]
  PSMC1 (122893994): 26S proteasome regulatory subunit 4 [K03062]
  122898887: 26S proteasome regulatory subunit 4-like [K03062]
  122898006: 26S proteasome regulatory subunit 6B [K03063]
  PSMC4 (122912030): 26S proteasome regulatory subunit 6B [K03063]
  PSMC6 (122894431): 26S proteasome regulatory subunit 10B [K03064]
  122914576: 26S proteasome regulatory subunit 10B-like [K03064]
  PSMC3 (122912902): 26S proteasome regulatory subunit 6A [K03065]
  PSMC5 (122906087): 26S proteasome regulatory subunit 8 [K03066]
  TBPL2 (122893317): TATA box-binding protein-like 2 [K03120]
  122896830: TATA box-binding protein-like 1 [K03120]
  122897956: TATA-box-binding protein [K03120]
  TBP (122902454): TATA-box-binding protein [K03120]
  TBPL1 (122906497): TATA box-binding protein-like 1 [K03120]
  GTF2B (122900166): transcription initiation factor IIB [K03124]
  122914309: transcription initiation factor IIB-like [K03124]
  TRAF2 (122917083): TNF receptor-associated factor 2 isoform X1 [K03173; EC 2.3.2.27]
  CACNA1A (122909666): voltage-dependent P/Q-type calcium channel subunit alpha-1A [K04344]
  MAP3K5 (122906270): mitogen-activated protein kinase kinase kinase 5 isoform X1 [K04426; EC 2.7.11.25]
  MAPK10 (122889452): mitogen-activated protein kinase 10 isoform X1 [K04440; EC 2.7.11.24]
  MAPK8 (122900866): mitogen-activated protein kinase 8 isoform X1 [K04440; EC 2.7.11.24]
  MAPK9 (122915651): mitogen-activated protein kinase 9 isoform X1 [K04440; EC 2.7.11.24]
  AKT1 (122894172): RAC-alpha serine/threonine-protein kinase [K04456; EC 2.7.11.1]
  AKT2 (122912036): RAC-beta serine/threonine-protein kinase isoform X1 [K04456; EC 2.7.11.1]
  AKT3 (122918524): RAC-gamma serine/threonine-protein kinase isoform X1 [K04456; EC 2.7.11.1]
  GRM1 (122905689): metabotropic glutamate receptor 1 isoform X1 [K04603]
  GNAQ (122917675): guanine nucleotide-binding protein G(q) subunit alpha [K04634]
  SP1 (122892412): transcription factor Sp1 [K04684]
  KCNC3 (122911792): potassium voltage-gated channel Shaw-related subfamily C member 3 [K04889]
  KCND3 (122900326): potassium voltage-gated channel Shal-related subfamily D member 3 [K04893]
  ITPR1 (122909251): inositol 1,4,5-trisphosphate receptor type 1 isoform X1 [K04958]
  ITPR2 (122891087): inositol 1,4,5-trisphosphate receptor type 2 [K04959]
  ITPR3 (122910530): inositol 1,4,5-trisphosphate receptor type 3 isoform X1 [K04960]
  RYR1 (122911638): ryanodine receptor 1 isoform X1 [K04961]
  TRPC3 (122890136): transient receptor potential cation channel subfamily C member 3 [K04966]
  GRIA1 (122893731): glutamate receptor 1 isoform X1 [K05197]
  GRIA2 (122889500): glutamate receptor 2 isoform X1 [K05198]
  GRIA3 (122896322): glutamate receptor 3 isoform X1 [K05199]
  GRIN1 (122917067): glutamate receptor ionotropic, NMDA 1 isoform X1 [K05208]
  GRIN2A (122895385): glutamate receptor ionotropic, NMDA 2A isoform X1 [K05209]
  GRIN2B (122891466): glutamate receptor ionotropic, NMDA 2B [K05210]
  GRIN2C (122907539): glutamate receptor ionotropic, NMDA 2C isoform X1 [K05211]
  GRIN2D (122911876): glutamate receptor ionotropic, NMDA 2D [K05212]
  GRIN3A (122917392): glutamate receptor ionotropic, NMDA 3A isoform X1 [K05213]
  GRIN3B (122909954): glutamate receptor ionotropic, NMDA 3B [K05214]
  SLC1A6 (122909552): excitatory amino acid transporter 4 isoform X1 [K05617]
  ATP2A1 (122895969): sarcoplasmic/endoplasmic reticulum calcium ATPase 1 [K05853; EC 7.2.2.10]
  ATP2A2 (122903443): sarcoplasmic/endoplasmic reticulum calcium ATPase 2 [K05853; EC 7.2.2.10]
  ATP2A3 (122906818): sarcoplasmic/endoplasmic reticulum calcium ATPase 3 isoform X1 [K05853; EC 7.2.2.10]
  PLCB3 (122913059): 1-phosphatidylinositol 4,5-bisphosphate phosphodiesterase beta-3 [K05858; EC 3.1.4.11]
  PLCB1 (122916255): 1-phosphatidylinositol 4,5-bisphosphate phosphodiesterase beta-1 isoform X1 [K05858; EC 3.1.4.11]
  PLCB4 (122916256): 1-phosphatidylinositol 4,5-bisphosphate phosphodiesterase beta-4 isoform X1 [K05858; EC 3.1.4.11]
  VDAC1 (122891745): voltage-dependent anion-selective channel protein 1 [K05862]
  122900317: voltage-dependent anion channel protein 1 [K05862]
  122904870: voltage-dependent anion channel protein 1 [K05862]
  SLC25A4 (122889978): ADP/ATP translocase 1 [K05863]
  SLC25A31 (122890114): ADP/ATP translocase 4 [K05863]
  SLC25A5 (122896262): ADP/ATP translocase 2 [K05863]
  SLC25A6 (122897566): ADP/ATP translocase 3 [K05863]
  122916940: LOW QUALITY PROTEIN: ADP/ATP translocase 2-like [K05863]
  RBPJ (122890119): recombining binding protein suppressor of hairless isoform X1 [K06053]
  RBPJL (122916038): recombining binding protein suppressor of hairless-like protein [K06053]
  RELN (122904732): reelin isoform X1 [K06249; EC 3.4.21.-]
  ADRM1 (122915911): proteasomal ubiquitin receptor ADRM1 [K06691]
  PSMD9 (122903045): 26S proteasome non-ATPase regulatory subunit 9 [K06693]
  MTOR (122899446): serine/threonine-protein kinase mTOR [K07203; EC 2.7.11.1]
  NFYA (122907771): nuclear transcription factor Y subunit alpha isoform X1 [K08064]
  122906817: serine/threonine-protein kinase ULK2 isoform X1 [K08269; EC 2.7.11.1]
  ULK2 (122907396): LOW QUALITY PROTEIN: serine/threonine-protein kinase ULK2 [K08269; EC 2.7.11.1]
  ATG13 (122912884): autophagy-related protein 13 isoform X1 [K08331]
  PIK3R4 (122908951): phosphoinositide 3-kinase regulatory subunit 4 [K08333; EC 2.7.11.1]
  BECN1 (122906173): beclin-1 isoform X1 [K08334]
  BECN2 (122917964): beclin-2 [K08334]
  RORA (122892976): nuclear receptor ROR-alpha [K08532]
  122902631: cytochrome c [K08738]
  122902991: cytochrome c [K08738]
  122904917: cytochrome c [K08738]
  ERN1 (122906080): serine/threonine-protein kinase/endoribonuclease IRE1 [K08852; EC 2.7.11.1, 3.1.26.-]
  AFG3L2 (122903132): AFG3 family protein [K08956; EC 3.4.24.-]
  122896017: uncharacterized protein LOC122896017 [K09027]
  XBP1 (122903290): LOW QUALITY PROTEIN: X-box-binding protein 1 [K09027]
  MYOD1 (122914279): myoblast determination protein 1 [K09064]
  PPIF (122900832): peptidyl-prolyl cis-trans isomerase F, mitochondrial [K09565; EC 5.2.1.8]
  SEM1 (122904841): 26S proteasome complex subunit SEM1 [K10881]
  KAT5 (122913123): histone acetyltransferase KAT5 isoform X1 [K11304; EC 2.3.1.48]
  ATXN3 (122893958): ataxin-3 [K11863; EC 3.4.22.-]
  NOP56 (122916201): nucleolar protein 56 [K14564]
  VDAC2 (122900818): voltage-dependent anion-selective channel protein 2 [K15040]
  VDAC3 (122889854): voltage-dependent anion-selective channel protein 3 isoform X1 [K15041]
  PDYN (122916197): proenkephalin-B [K15840]
  OPA1 (122908811): dynamin-like 120 kDa protein, mitochondrial isoform X1 [K17079; EC 3.6.5.5]
  RB1CC1 (122904603): RB1-inducible coiled-coil protein 1 isoform X1 [K17589]
  TWNK (122901027): twinkle protein, mitochondrial [K17680; EC 5.6.2.3]
  ATG14 (122892975): beclin 1-associated autophagy-related key regulator [K17889]
  ATG2B (122894203): autophagy-related protein 2 homolog B isoform X1 [K17906]
  ATG2A (122913078): autophagy-related protein 2 homolog A isoform X1 [K17906]
  WIPI2 (122895255): WD repeat domain phosphoinositide-interacting protein 2 [K17908]
  WIPI1 (122906054): WD repeat domain phosphoinositide-interacting protein 1 [K17908]
  PUM1 (122899670): pumilio RNA-binding family [K17943]
  PUM2 (122915281): pumilio RNA-binding family [K17943]
  AMBRA1 (122912882): activating molecule in BECN1-regulated autophagy protein 1 isoform X1 [K17985]
  ATXN10 (122892282): ataxin-10 [K19323]
  BEAN1 (122913772): protein BEAN1 [K19324]
  PRKCB (122895627): protein kinase C beta type isoform X1 [K19662; EC 2.7.11.13]
  PRKCG (122911685): protein kinase C gamma type [K19663; EC 2.7.11.13]
  ATG101 (122891893): autophagy-related protein 101 [K19730]
  VLDLR (122917738): very low-density lipoprotein receptor isoform X1 [K20053]
  DAB1 (122900020): disabled homolog 1 isoform X1 [K20054]
  CIC (122912189): protein capicua homolog isoform X1 [K20225]
  MCU (122900781): calcium uniporter protein, mitochondrial [K20858]
  NRBF2 (122900714): nuclear receptor-binding factor 2 isoform X1 [K21246]
  ULK1 (122903104): serine/threonine-protein kinase ULK1 isoform X1 [K21357; EC 2.7.11.1]
  OMA1 (122900021): metalloendopeptidase OMA1, mitochondrial [K23010; EC 3.4.24.-]
  ATXN1L (122911275): ataxin-1 [K23616]
  ATXN1 (122912942): ataxin-1 [K23616]
  ATXN2L (122896147): ataxin-2-like protein isoform X1 [K23625]
  ATXN2 (122903427): ataxin-2 isoform X1 [K23625]
  FGF14 (122907225): fibroblast growth factor 14 [K23920]
  SPTBN2 (122913165): spectrin beta, non-erythrocytic 2 [K23932]
